Tetrahydrofolate interconversion in Hippea maritima DSM 10411

Class: One-carbon metabolism. Proteins placed by automatic annotation (unreviewed entries).

Member: glycine hydroxymethyltransferase (EC 2.1.2.1). Genes: glyA (Hipma_1306, F2LXF0)
  (6R)-5,10-methylene-5,6,7,8-tetrahydrofolate + glycine + H2O = (6S)-5,6,7,8-tetrahydrofolate + L-serine [RHEA:15481]
Member: methylenetetrahydrofolate reductase (NADH) (EC 1.5.1.54); methylenetetrahydrofolate reductase [NAD(P)H] (EC 1.5.1.20). Genes: Hipma_1430 (F2LY63)
  (6S)-5-methyl-5,6,7,8-tetrahydrofolate + NAD(+) = (6R)-5,10-methylene-5,6,7,8-tetrahydrofolate + NADH + H(+) [RHEA:19821]
Member: methylenetetrahydrofolate dehydrogenase (NADP(+)) (EC 1.5.1.5); methenyltetrahydrofolate cyclohydrolase (EC 3.5.4.9). Genes: folD (Hipma_0715, F2LVA1)
  (6R)-5,10-methylene-5,6,7,8-tetrahydrofolate + NADP(+) = (6R)-5,10-methenyltetrahydrofolate + NADPH [RHEA:22812]
  (6R)-5,10-methenyltetrahydrofolate + H2O = (6R)-10-formyltetrahydrofolate + H(+) [RHEA:23700]
